Phospholipid biosynthesis I

Organism: Solanum lycopersicum
Source: Plant Reactome R-SLY-1119402; GO: phospholipid biosynthetic process (GO:0008654)

Inferred computationally, by protein orthology, from the curated rice pathway; names of forms and residue numbers follow that pathway's proteins.

Parent pathway: Fatty acid and lipid metabolism

Steps, following the curated links (steps without a link are placed after those that make their inputs):

Step 1. G3P from DHAP
DHAP + H+ + NAD(P)H -> G3P + NAD(P)+
Location: cytosol
Where:
  DHAP = glycerone phosphate(2-)
  G3P = sn-glycerol 3-phosphate(2-)

Step 2. DHAP from G3P
G3P [chloroplast stroma] + NAD+ [chloroplast] -> DHAP [chloroplast] + NADH [chloroplast] + H+ [chloroplast]

Step 3. G3P from DHAP
H+ [chloroplast] + NADH [chloroplast] + DHAP [chloroplast] -> G3P [chloroplast stroma] + NAD+ [chloroplast]
Catalysed by: LOC101253092 [chloroplast stroma], glycerol-3-phosphate dehydrogenase [NAD(P)+] activity (EC 1.1.1.94)

Step 4. Synthesis of 1-acyl-sn-glycerol-3-phosphate
G3P + acyl-CoA -> 1-acyl LPA + CoA-SH
Location: cytosol
Catalysed by: LOC101256206 [endoplasmic reticulum membrane], glycerol-3-phosphate O-acyltransferase activity (EC 2.3.1.15)
Where:
  1-acyl LPA = 1-acyl-sn-glycerol 3-phosphate
  CoA-SH = coenzyme A(4-)

Step 5. Synthesis of phosphatidic acid
1-acyl LPA + acyl-CoA -> PA + CoA-SH
Location: cytosol
Catalysed by: Homologues of 1-acylglycerol-3-phosphate acyltransferase [endoplasmic reticulum membrane], 1-acylglycerol-3-phosphate O-acyltransferase activity (EC 2.3.1.51)
Where:
  PA = phosphatidate(2-)
  Homologues of 1-acylglycerol-3-phosphate acyltransferase = any of LOC101261177, LOC101251846, LOC101249615
Next: step 6

Step 6. CDP-DAG synthesis
CTP [cytosol] + PA [cytosol] -> CDP-DAG [endoplasmic reticulum membrane] + PPi [cytosol]
Catalysed by: Homologues of phosphatidate cytidylyltransferase [endoplasmic reticulum membrane], phosphatidate cytidylyltransferase activity (EC 2.7.7.41)
Where:
  CDP-DAG = CDP-diacylglycerol(2-)
  Homologues of phosphatidate cytidylyltransferase = any of LOC101259812, Solyc07g064960.2, LOC101244032
Next: step 7
Leads on, in another pathway, to: CDP-diacylglycerol+glycerol-3-phosphate-->phosphatidylglycerol phosphate+CMP (in Cardiolipin biosynthesis)

Step 7. Synthesis of phosphatidylserine
L-Ser [cytosol] + CDP-DAG [endoplasmic reticulum membrane] -> CMP [cytosol] + PS [endoplasmic reticulum membrane]
Catalysed by: Homologues of CDP-DAG-serine O-phosphatidyltransferase [endoplasmic reticulum membrane], CDP-diacylglycerol-serine O-phosphatidyltransferase activity (EC 2.7.8.8)
Where:
  L-Ser = L-serine zwitterion
  CMP = cytidine 5'-monophosphate(2-)
  PS = 3-sn-phosphatidyl-L-serine
  Homologues of CDP-DAG-serine O-phosphatidyltransferase = any of LOC101251081, LOC101264518

Step 8. Decarboxylation of phosphatidylserine
PS [mitochondrial inner membrane] -> PE [mitochondrial inner membrane] + CO2 [mitochondrial matrix]
Catalysed by: Phosphatidylserine decarboxylase [mitochondrial inner membrane], phosphatidylserine decarboxylase activity (EC 4.1.1.65)
Where:
  PE = phosphatidylethanolamine zwitterion
  Phosphatidylserine decarboxylase = any of LOC543838, PSD2

Step 9. Synthesis of 1-acyl-sn-glycerol-3-phosphate
acyl-CoA [chloroplast stroma] + G3P [chloroplast stroma] -> 1-acyl-sn-glycerol-3-phosphate [chloroplast envelope] + CoA-SH [chloroplast stroma]
Catalysed by: GPAT [chloroplast stroma], glycerol-3-phosphate O-acyltransferase activity (EC 2.3.1.15)

Step 10. Synthesis of phosphatidic acid
1-acyl-sn-glycerol-3-phosphate [chloroplast envelope] + acyl-CoA [chloroplast stroma] -> PA [chloroplast envelope] + CoA-SH [chloroplast stroma]
Catalysed by: 1-acylglycerol-3-phosphate O-acyltransferase [chloroplast envelope], 1-acylglycerol-3-phosphate O-acyltransferase activity (EC 2.3.1.51)
Where:
  1-acylglycerol-3-phosphate O-acyltransferase = any of LOC101267419, Homologues of 1-acylglycerol-3-phosphate acyltransferase

Step 11. DHAP from G3P
G3P + NAD(P)+ -> DHAP + H+ + NAD(P)H
Location: cytosol
Catalysed by: Glycerol-3-phosphate dehydrogenase, glycerol-3-phosphate dehydrogenase [NAD(P)+] activity (EC 1.1.1.94)
Where:
  Glycerol-3-phosphate dehydrogenase = any of LOC101253049, LOC101260923

Participating genes (18): GPAT, LOC101244032, LOC101249615, LOC101251081, LOC101251846, LOC101253049, LOC101253092, LOC101256206, LOC101259812, LOC101260923, LOC101261177, LOC101261466, LOC101264518, LOC101267419, LOC543838, PSD2, Solyc04g079880.3, Solyc07g064960.2